One subsystem of EMBL GEMs Alteribacillus bidgolensis P4B CCM 7963 CECT 7998 DSM 25260 IBRC M 10614 KCTC 13821, a genome-scale metabolic model of Alteribacillus bidgolensis P4B CCM 7963 CECT 7998 DSM 25260 IBRC M 10614 KCTC 13821: 44 reactions and 27 genes.
The model file names no subsystems; reactions are grouped by the subsystem or pathway that their identifiers have in BiGG, VMH, KEGG or MetaCyc, so a group may be only a fragment of its pathway.

- Butanoyl-CoA + Flavin adenine dinucleotide oxidized <=> Crotonoyl-CoA + Flavin adenine dinucleotide reduced in the cytosol. Acyl-CoA dehydrogenase (butanoyl-CoA) (EC 1.3.99.3), encoded by WP_091585733.1.
- (S)-3-Hydroxybutanoyl-CoA <=> Crotonoyl-CoA + H2O in the cytosol. 3-hydroxyacyl-CoA dehydratase (3-hydroxybutanoyl-CoA) (EC 4.2.1.55), encoded by WP_091582676.1 or WP_091582684.1 or WP_091584401.1 or WP_091588448.1.
- Flavin adenine dinucleotide oxidized + Hexanoyl-CoA (n-C6:0CoA) <=> Flavin adenine dinucleotide reduced + Trans-Hex-2-enoyl-CoA in the cytosol. Acyl-CoA dehydrogenase (hexanoyl-CoA) (EC 1.3.99.3), encoded by WP_091585733.1.
- (S)-3-Hydroxyhexanoyl-CoA <=> H2O + Trans-Hex-2-enoyl-CoA in the cytosol. 3-hydroxyacyl-CoA dehydratase (3-hydroxyhexanoyl-CoA) (EC 4.2.1.74), encoded by WP_091581906.1 or WP_091582676.1 or WP_091582684.1 or WP_091584401.1 or WP_091586903.1 or WP_091588448.1.
- Flavin adenine dinucleotide oxidized + Octanoyl-CoA (n-C8:0CoA) <=> Flavin adenine dinucleotide reduced + Trans-Oct-2-enoyl-CoA in the cytosol. Acyl-CoA dehydrogenase (octanoyl-CoA) (EC 1.3.99.3), no gene assigned.
- (S)-3-Hydroxyoctanoyl-CoA <=> H2O + Trans-Oct-2-enoyl-CoA in the cytosol. 3-hydroxyacyl-CoA dehydratase (3-hydroxyoctanoyl-CoA) (EC 4.2.1.74), encoded by WP_091581906.1 or WP_091582676.1 or WP_091582684.1 or WP_091584401.1 or WP_091586903.1 or WP_091588448.1.
- Flavin adenine dinucleotide oxidized + Tetradecanoyl-CoA (n-C14:0CoA) <=> Flavin adenine dinucleotide reduced + Trans-Tetradec-2-enoyl-CoA in the cytosol. Acyl-CoA dehydrogenase (tetradecanoyl-CoA) (EC 1.3.99.3), no gene assigned.
- Tetradecenoyl-CoA (n-C14:1CoA) <=> Trans-Tetradec-2-enoyl-CoA in the cytosol. 3-cis-2-trans-enoyl-CoA isomerase (EC 5.3.3.8), encoded by WP_091582676.1 or WP_091582684.1 or WP_091585020.1 or WP_091588448.1.
- (S)-3-Hydroxytetradecanoyl-CoA <=> H2O + Trans-Tetradec-2-enoyl-CoA in the cytosol. 3-hydroxyacyl-CoA dehydratase (3-hydroxytetradecanoyl-CoA) (EC 4.2.1.74), encoded by WP_091581906.1 or WP_091582676.1 or WP_091582684.1 or WP_091584401.1 or WP_091586903.1 or WP_091588448.1.
- Hexadecenoyl-CoA (n-C16:1CoA) <=> Trans-Hexadec-2-enoyl-CoA in the cytosol. 3-cis-2-trans-enoyl-CoA isomerase (EC 5.3.3.8), encoded by WP_091582676.1 or WP_091582684.1 or WP_091585020.1 or WP_091588448.1.
- (S)-3-Hydroxyhexadecanoyl-CoA <=> H2O + Trans-Hexadec-2-enoyl-CoA in the cytosol. 3-hydroxyacyl-CoA dehydratase (3-hydroxyhexadecanoyl-CoA) (EC 4.2.1.74), encoded by WP_091581906.1 or WP_091582676.1 or WP_091582684.1 or WP_091584401.1 or WP_091586903.1 or WP_091588448.1.
- Octadecenoyl-CoA (n-C18:1CoA) <=> Trans-Octadec-2-enoyl-CoA in the cytosol. 3-cis-2-trans-enoyl-CoA isomerase (EC 5.3.3.8), encoded by WP_091582676.1 or WP_091582684.1 or WP_091585020.1 or WP_091588448.1.
- (S)-3-Hydroxyoctadecanoyl-CoA <=> H2O + Trans-Octadec-2-enoyl-CoA in the cytosol. 3-hydroxyacyl-CoA dehydratase (3-hydroxyoctadecanoyl-CoA) (EC 4.2.1.134), encoded by WP_091582676.1 or WP_091582684.1 or WP_091588448.1.
- 2 Acetyl-CoA <=> Acetoacetyl-CoA + Coenzyme A in the cytosol. Acetyl-CoA C-acetyltransferase (EC 2.3.1.9), encoded by WP_091580399.1 or WP_091580432.1 or WP_091584096.1 or WP_091584408.1 or WP_091585114.1 or WP_091585291.1 or WP_091586527.1.
- Acetoacetyl-CoA + H+ + Nicotinamide adenine dinucleotide - reduced <=> (S)-3-Hydroxybutanoyl-CoA + Nicotinamide adenine dinucleotide in the cytosol. 3-hydroxyacyl-CoA dehydrogenase (acetoacetyl-CoA) (EC 1.1.1.35), encoded by WP_091582674.1 or WP_091583980.1.
- (S)-3-Hydroxybutanoyl-CoA + Nicotinamide adenine dinucleotide => Acetoacetyl-CoA + H+ + Nicotinamide adenine dinucleotide - reduced in the cytosol. 3-hydroxyacyl-CoA dehydrogenase (acetoacetyl-CoA) (EC 1.1.1.35), encoded by WP_091585020.1.
- Acetoacetyl-CoA + Coenzyme A => 2 Acetyl-CoA in the cytosol. 3-ketoacyl-CoA thiolase (EC 2.3.1.9), encoded by WP_091580432.1.
- Acetyl-CoA + Butanoyl-CoA <=> 3-Oxohexanoyl-CoA + Coenzyme A in the cytosol. Acetyl-CoA C-acyltransferase (butanoyl-CoA) (r) (EC 2.3.1.9), encoded by WP_091580432.1 or WP_091581294.1 or WP_091584096.1 or WP_091585114.1 or WP_091585291.1.
- 3-Oxohexanoyl-CoA + H+ + Nicotinamide adenine dinucleotide - reduced <=> (S)-3-Hydroxyhexanoyl-CoA + Nicotinamide adenine dinucleotide in the cytosol. 3-hydroxyacyl-CoA dehydrogenase (3-oxohexanoyl-CoA) (EC 1.1.1.35), encoded by WP_091581291.1 or WP_091582674.1 or WP_091583980.1.
- (S)-3-Hydroxyhexanoyl-CoA + Nicotinamide adenine dinucleotide => 3-Oxohexanoyl-CoA + H+ + Nicotinamide adenine dinucleotide - reduced in the cytosol. 3-hydroxyacyl-CoA dehydrogenase (3-oxohexanoyl-CoA) (EC 1.1.1.35), encoded by WP_091585020.1.
- Acetyl-CoA + Hexanoyl-CoA (n-C6:0CoA) <=> 3-Oxooctanoyl-CoA + Coenzyme A in the cytosol. Acetyl-CoA C-acyltransferase (hexanoyl-CoA) (r) (EC 2.3.1.9), encoded by WP_091580432.1 or WP_091581294.1 or WP_091584096.1 or WP_091585114.1.
- 3-Oxooctanoyl-CoA + H+ + Nicotinamide adenine dinucleotide - reduced <=> (S)-3-Hydroxyoctanoyl-CoA + Nicotinamide adenine dinucleotide in the cytosol. 3-hydroxyacyl-CoA dehydrogenase (3-oxooctanoyl-CoA) (EC 1.1.1.35), encoded by WP_091581291.1 or WP_091582674.1 or WP_091583980.1.
- (S)-3-Hydroxyoctanoyl-CoA + Nicotinamide adenine dinucleotide => 3-Oxooctanoyl-CoA + H+ + Nicotinamide adenine dinucleotide - reduced in the cytosol. 3-hydroxyacyl-CoA dehydrogenase (3-oxooctanoyl-CoA) (EC 1.1.1.35), encoded by WP_091585020.1.
- Acetyl-CoA + Octanoyl-CoA (n-C8:0CoA) <=> 3-Oxodecanoyl-CoA + Coenzyme A in the cytosol. Acetyl-CoA C-acyltransferase (octanoyl-CoA) (r) (EC 2.3.1.9), encoded by WP_091580432.1 or WP_091581294.1 or WP_091584096.1 or WP_091585114.1.
- 3-Oxodecanoyl-CoA + H+ + Nicotinamide adenine dinucleotide - reduced <=> (S)-3-Hydroxydecanoyl-CoA + Nicotinamide adenine dinucleotide in the cytosol. 3-hydroxyacyl-CoA dehydrogenase (3-oxodecanoyl-CoA) (EC 1.1.1.35), encoded by WP_091581291.1 or WP_091582674.1 or WP_091583980.1.
- (S)-3-Hydroxydecanoyl-CoA <=> Trans-Dec-2-enoyl-CoA + H2O in the cytosol. 3-hydroxyacyl-CoA dehydratase (3-hydroxydecanoyl-CoA) (EC 4.2.1.74), encoded by WP_091581906.1 or WP_091582676.1 or WP_091582684.1 or WP_091584401.1 or WP_091586903.1 or WP_091588448.1.
- Decanoyl-CoA (n-C10:0CoA) + Flavin adenine dinucleotide oxidized <=> Trans-Dec-2-enoyl-CoA + Flavin adenine dinucleotide reduced in the cytosol. Acyl-CoA dehydrogenase (decanoyl-CoA) (EC 1.3.99.3), no gene assigned.
- (S)-3-Hydroxydecanoyl-CoA + Nicotinamide adenine dinucleotide => 3-Oxodecanoyl-CoA + H+ + Nicotinamide adenine dinucleotide - reduced in the cytosol. 3-hydroxyacyl-CoA dehydrogenase (3-oxodecanoyl-CoA) (EC 1.1.1.35), encoded by WP_091585020.1.
- Acetyl-CoA + Dodecanoyl-CoA (n-C12:0CoA) <=> 3-Oxotetradecanoyl-CoA + Coenzyme A in the cytosol. Acetyl-CoA C-acyltransferase (dodecanoyl-CoA) (r) (EC 2.3.1.9), encoded by WP_091580432.1 or WP_091584096.1 or WP_091585114.1.
- 3-Oxotetradecanoyl-CoA + H+ + Nicotinamide adenine dinucleotide - reduced <=> (S)-3-Hydroxytetradecanoyl-CoA + Nicotinamide adenine dinucleotide in the cytosol. 3-hydroxyacyl-CoA dehydrogenase (3-oxotetradecanoyl-CoA) (EC 1.1.1.35), encoded by WP_091581291.1 or WP_091582674.1 or WP_091583980.1.
- (S)-3-Hydroxytetradecanoyl-CoA + Nicotinamide adenine dinucleotide => 3-Oxotetradecanoyl-CoA + H+ + Nicotinamide adenine dinucleotide - reduced in the cytosol. 3-hydroxyacyl-CoA dehydrogenase (3-oxotetradecanoyl-CoA) (EC 1.1.1.35), encoded by WP_091585020.1.
- Acetyl-CoA + Tetradecanoyl-CoA (n-C14:0CoA) <=> 3-Oxohexadecanoyl-CoA + Coenzyme A in the cytosol. Acetyl-CoA C-acyltransferase (tetradecanoyl-CoA) (r) (EC 2.3.1.9), encoded by WP_091580432.1 or WP_091581294.1 or WP_091584096.1 or WP_091585114.1.
- 3-Oxohexadecanoyl-CoA + H+ + Nicotinamide adenine dinucleotide - reduced <=> (S)-3-Hydroxyhexadecanoyl-CoA + Nicotinamide adenine dinucleotide in the cytosol. 3-hydroxyacyl-CoA dehydrogenase (3-oxohexadecanoyl-CoA) (EC 1.1.1.35), encoded by WP_091581291.1 or WP_091582674.1 or WP_091583980.1.
- (S)-3-Hydroxyhexadecanoyl-CoA + Nicotinamide adenine dinucleotide => 3-Oxohexadecanoyl-CoA + H+ + Nicotinamide adenine dinucleotide - reduced in the cytosol. 3-hydroxyacyl-CoA dehydrogenase (3-oxohexadecanoyl-CoA) (EC 1.1.1.35), encoded by WP_091585020.1.
- 3-Oxooctadecanoyl-CoA + Coenzyme A <=> Acetyl-CoA + Palmitoyl-CoA (n-C16:0CoA) in the cytosol. Acetyl-CoA acyltransferase (hexadecanoyl-CoA), (r), encoded by WP_091580432.1 or WP_091584096.1.
- Acetyl-CoA + ATP + Bicarbonate => ADP + H+ + Malonyl-CoA + Phosphate in the cytosol. Acetyl-CoA carboxylase (EC 6.4.1.2), encoded by WP_091579719.1 and WP_091581783.1 and WP_091581786.1 and WP_091586755.1 and WP_091586757.1.
- Acyl carrier protein + Malonyl-CoA <=> Coenzyme A + Malonyl-[acyl-carrier protein] in the cytosol. Malonyl-CoA-ACP transacylase (EC 2.3.1.86), encoded by WP_091585748.1 or (WP_091582987.1 and WP_091585748.1).
- H+ + Malonyl-[acyl-carrier protein] => Acetyl-ACP + CO2 in the cytosol. Malonyl-ACP decarboxylase (EC 4.1.1.87), encoded by WP_091584926.1.
- Acyl carrier protein + Acetyl-CoA <=> Acetyl-ACP + Coenzyme A in the cytosol. Acetyl-CoA ACP transacylase (EC 2.3.1.86), no gene assigned.
- 3-Oxododecanoyl-CoA + Coenzyme A => Acetyl-CoA + Decanoyl-CoA (n-C10:0CoA) in the cytosol. Acetyl-CoA C-acyltransferase (decanoyl-CoA) (r) (EC 2.3.1.9), encoded by WP_091580432.1 or WP_091584096.1 or WP_091585114.1.
- 3-Oxododecanoyl-CoA + H+ + Nicotinamide adenine dinucleotide - reduced <=> (S)-3-Hydroxydodecanoyl-CoA + Nicotinamide adenine dinucleotide in the cytosol. 3-hydroxyacyl-CoA dehydrogenase (3-oxododecanoyl-CoA) (EC 1.1.1.35), encoded by WP_091581291.1 or WP_091582674.1 or WP_091583980.1.
- (S)-3-Hydroxydodecanoyl-CoA + Nicotinamide adenine dinucleotide => 3-Oxododecanoyl-CoA + H+ + Nicotinamide adenine dinucleotide - reduced in the cytosol. 3-hydroxyacyl-CoA dehydrogenase (3-oxododecanoyl-CoA) (EC 1.1.1.35), encoded by WP_091585020.1.
- 3-Oxooctadecanoyl-CoA + H+ + Nicotinamide adenine dinucleotide - reduced <=> (S)-3-Hydroxyoctadecanoyl-CoA + Nicotinamide adenine dinucleotide in the cytosol. 3-hydroxyacyl-CoA dehydrogenase (3-oxooctadecanoyl-CoA), peroxisomal (EC 1.1.1.35), encoded by WP_091582674.1 or WP_091583980.1.
- (S)-3-Hydroxyoctadecanoyl-CoA + Nicotinamide adenine dinucleotide => 3-Oxooctadecanoyl-CoA + H+ + Nicotinamide adenine dinucleotide - reduced in the cytosol. 3-hydroxyacyl-CoA dehydrogenase (3-oxooctadecanoyl-CoA) (EC 1.1.1.35), encoded by WP_091585020.1.

Genes: WP_091580399.1, WP_091580432.1, WP_091584096.1, WP_091584408.1, WP_091585114.1, WP_091585291.1, WP_091586527.1, WP_091581294.1, WP_091579719.1, WP_091581783.1, WP_091581786.1, WP_091586755.1, WP_091586757.1, WP_091585733.1, WP_091582676.1, WP_091582684.1, WP_091585020.1, WP_091588448.1, WP_091584401.1, WP_091581906.1, WP_091586903.1, WP_091582674.1, WP_091583980.1, WP_091581291.1, WP_091584926.1, WP_091585748.1, WP_091582987.1

Subsystem: Membrane Lipid Metabolism